5-phospho-alpha-D-ribose 1-diphosphate biosynthesis in Rugamonas apoptosis

Class: Metabolic intermediate biosynthesis. Proteins placed by automatic annotation (unreviewed entries).

Sub-pathway: 5-phospho-alpha-D-ribose 1-diphosphate from D-ribose 5-phosphate (route I)
Step 1 of 1: ribose-phosphate diphosphokinase (EC 2.7.6.1). Genes: prs (H3H39_00545, A0A7W2F5L4)
  D-ribose 5-phosphate + ATP = 5-phospho-alpha-D-ribose 1-diphosphate + AMP + H(+) [RHEA:15609]

Not placed at a step:
Member: phosphopentomutase (EC 5.4.2.7). Genes: deoB (H3H39_14985, A0A7W2IL16)
  alpha-D-ribose 1-phosphate = D-ribose 5-phosphate [RHEA:18793]
  2-deoxy-alpha-D-ribose 1-phosphate = 2-deoxy-D-ribose 5-phosphate [RHEA:27658]
